Pyruvate metabolism in Spiroplasma litorale TN 1
Subsystem of EMBL GEMs Spiroplasma litorale TN 1, a genome-scale metabolic model of Spiroplasma litorale TN 1. It holds 8 reactions and 5 genes.
The model file names no subsystems; reactions are grouped by the subsystem or pathway that their identifiers have in BiGG, VMH, KEGG or MetaCyc, so a group may be only a fragment of its pathway.

- Acetate + ATP <=> Acetyl phosphate + ADP in the cytosol. Acetate kinase (EC 2.7.2.15), encoded by WP_075058800.1.
- Acetyl-CoA + Phosphate <=> Acetyl phosphate + CoA in the cytosol. Phosphotransacetylase (EC 2.3.1.8), encoded by WP_075058799.1.
- Acetate + ATP + CoA => Acetyl-CoA + AMP + Diphosphate in the cytosol. Acetyl-CoA synthetase (EC 6.2.1.1), no gene assigned.
- Acetaldehyde + CoA + NAD+ <=> Acetyl-CoA + H+ + NADH in the cytosol. Acetaldehyde dehydrogenase (acetylating) (EC 1.2.1.10), encoded by WP_075057849.1.
- Acetyl-CoA + 2 H+ + 2 NADH => CoA + Ethanol + 2 NAD+ in the cytosol. Acetaldehyde dehydrogenase, encoded by WP_075057849.1.
- Ethanol + NAD+ <=> Acetaldehyde + H+ + NADH in the cytosol. Alcohol dehydrogenase (ethanol) (EC 1.1.1.71), encoded by WP_075057849.1.
- Acetaldehyde + H+ + NADH => Ethanol + NAD+ in the cytosol. Alcohol dehydrogenase  reverse rxn  acetaldehyde   ethanol (EC 1.1.1.71), encoded by WP_075057849.1.
- CoA + Pyruvate => Acetyl-CoA + Formate in the cytosol. Pyruvate formate lyase (EC 2.3.1.54), encoded by WP_075057850.1 or (WP_075057850.1 and WP_075057852.1).